Organism: Planotetraspora silvatica. Proteins placed by automatic annotation (unreviewed entries).

Sub-pathway: L-homocysteine from S-adenosyl-L-homocysteine
Step 1 of 1: adenosylhomocysteinase (EC 3.13.2.1). Genes: ahcY_2 (Psi02_60270, A0A8J3UPH7), ahcY_1 (Psi02_60250, A0A8J3US51)
  S-adenosyl-L-homocysteine + H2O = L-homocysteine + adenosine [RHEA:21708]

Pathway: L-homocysteine biosynthesis (amino-acid biosynthesis) in Planotetraspora silvatica.
